Glycine biosynthesis in Pulveribacter suum

Class: Amino-acid biosynthesis. Proteins placed by automatic annotation (unreviewed entries).

Sub-pathway: glycine from L-serine
Step 1 of 1: glycine hydroxymethyltransferase (EC 2.1.2.1). Genes: glyA (C7H73_11685, A0A2P1NMH4)
  (6R)-5,10-methylene-5,6,7,8-tetrahydrofolate + glycine + H2O = (6S)-5,6,7,8-tetrahydrofolate + L-serine [RHEA:15481]
